Biosynthesis of vancomycin group antibiotics - Woronichinia naegeliana
KEGG pathway wna01055
Organism: Woronichinia naegeliana (Prokaryotes > Bacteria > Cyanobacteriota > Woronichinia)
The steps and any description are KEGG's general ones. This genome's genes are matched to them by orthology.
Only part of this genome's gene assignments is listed here.
Class: Metabolism > Metabolism of terpenoids and polyketides

Reactions
dTDP-glucose => dTDP-4-oxo-6-deoxy-D-glucose. dTDP-glucose <=> dTDP-4-oxo-6-deoxy-D-glucose + H2O (R06513, EC 4.2.1.46). Catalysed by dTDP-glucose 4,6-dehydratase: rfbB (KA717_06005).
